O-Antigen nucleotide sugar biosynthesis - Francisella salimarina
KEGG pathway fsr00541
Organism: Francisella salimarina (Prokaryotes > Bacteria > other Gammaproteobacteria > Francisella)
The steps and any description are KEGG's general ones. This genome's genes are matched to them by orthology.
Class: Metabolism > Glycan biosynthesis and metabolism

[CMP-KDO biosynthesis, ribulose-5P => CMP-KDO (module M00063, complete in this genome)]
Step 1: D-Ribulose 5-phosphate <=> D-Arabinose 5-phosphate. D-Arabinose 5-phosphate <=> D-Ribulose 5-phosphate (R01530, EC 5.3.1.13). Catalysed by arabinose-5-phosphate isomerase: KQR59_06255.
Step 2: D-Arabinose 5-phosphate => 3-Deoxy-D-manno-octulosonate 8-phosphate. 3-Deoxy-D-manno-octulosonate 8-phosphate + Orthophosphate <=> Phosphoenolpyruvate + D-Arabinose 5-phosphate + H2O (R03254, EC 2.5.1.55). Catalysed by 2-dehydro-3-deoxyphosphooctonate aldolase (KDO 8-P synthase): kdsA (KQR59_02990).
Step 3: 3-Deoxy-D-manno-octulosonate 8-phosphate => 3-Deoxy-D-manno-octulosonate. 3-Deoxy-D-manno-octulosonate 8-phosphate + H2O <=> 3-Deoxy-D-manno-octulosonate + Orthophosphate (R03350, EC 3.1.3.45). Catalysed by 3-deoxy-D-manno-octulosonate 8-phosphate phosphatase (KDO 8-P phosphatase): KQR59_04640.
Step 4: 3-Deoxy-D-manno-octulosonate => CMP-3-deoxy-D-manno-octulosonate. CTP + 3-Deoxy-D-manno-octulosonate <=> Diphosphate + CMP-3-deoxy-D-manno-octulosonate (R03351, EC 2.7.7.38). Catalysed by 3-deoxy-manno-octulosonate cytidylyltransferase (CMP-KDO synthetase): kdsB (KQR59_04245).

[dTDP-L-Rha biosynthesis, Glc-1P => dTDP-L-Rha (module M00793, complete in this genome)]
Step 1: D-Glucose 1-phosphate => dTDP-glucose. dTTP + D-Glucose 1-phosphate <=> Diphosphate + dTDP-glucose (R02328, EC 2.7.7.24). Catalysed by glucose-1-phosphate thymidylyltransferase: rfbA (KQR59_07440).
Step 2: dTDP-glucose => dTDP-4-oxo-6-deoxy-D-glucose. dTDP-glucose <=> dTDP-4-oxo-6-deoxy-D-glucose + H2O (R06513, EC 4.2.1.46). Catalysed by dTDP-glucose 4,6-dehydratase: rfbB (KQR59_07425).
Step 3: dTDP-4-oxo-6-deoxy-D-glucose <=> dTDP-4-dehydro-beta-L-rhamnose (R06514, EC 5.1.3.13). Catalysed by dTDP-4-dehydrorhamnose 3,5-epimerase: KQR59_00240, rfbC (KQR59_07435).
Step 4: dTDP-4-dehydro-beta-L-rhamnose => dTDP-L-rhamnose. dTDP-L-rhamnose + NADP+ <=> dTDP-4-dehydro-beta-L-rhamnose + NADPH + H+ (R02777, EC 1.1.1.133). Catalysed by dTDP-4-dehydrorhamnose reductase: rfbD (KQR59_07430).

[GDP-L-Fuc biosynthesis, GDP-Man => GDP-L-Fuc (module M01016, complete in this genome)]
Step 1: GDP-mannose => GDP-4-dehydro-6-deoxy-D-mannose. GDP-mannose <=> GDP-4-dehydro-6-deoxy-D-mannose + H2O (R00888, EC 4.2.1.47). Catalysed by GDPmannose 4,6-dehydratase: gmd (KQR59_07450).
Step 2: GDP-4-dehydro-6-deoxy-D-mannose => GDP-L-fucose. GDP-L-fucose + NADP+ <=> GDP-4-dehydro-6-deoxy-D-mannose + NADPH + H+ (R05692, EC 1.1.1.271). Catalysed by GDP-L-fucose synthase: KQR59_07445.

[CDP-Abe biosynthesis, Glc-1P => CDP-Abe (module M01030, partly present)]
Step 1: D-Glucose 1-phosphate <=> CDP-glucose. CTP + D-Glucose 1-phosphate <=> Diphosphate + CDP-glucose (R00956, EC 2.7.7.33). Catalysed by glucose-1-phosphate cytidylyltransferase: rfbF (KQR59_00250).
Step 2: CDP-glucose => CDP-4-dehydro-6-deoxy-D-glucose. CDP-glucose <=> CDP-4-dehydro-6-deoxy-D-glucose + H2O (R02426, EC 4.2.1.45). Catalysed by CDP-glucose 4,6-dehydratase: rfbG (KQR59_00245).
Step 3: CDP-4-dehydro-6-deoxy-D-glucose => CDP-4-dehydro-3,6-dideoxy-D-glucose. Reaction R03391 or R03392. No gene is listed for this step.
Step 4: CDP-4-dehydro-3,6-dideoxy-D-glucose => CDP-abequose. Reaction R08711. No gene is listed for this step.

[Further reactions]
* UDP-N-acetyl-alpha-D-glucosamine => UDP-2-acetamido-4-dehydro-2,6-dideoxyglucose. UDP-N-acetyl-alpha-D-glucosamine <=> UDP-2-acetamido-4-dehydro-2,6-dideoxyglucose + H2O (R10266, EC 4.2.1.135). Catalysed by UDP-N-acetylglucosamine 4,6-dehydratase: KQR59_07470.
* UDP-glucose => UDP-glucuronate. UDP-glucose + H2O + 2 NAD+ <=> UDP-glucuronate + 2 NADH + 2 H+ (R00286, EC 1.1.1.22). Catalysed by UDPglucose 6-dehydrogenase: KQR59_06190.
* Sedoheptulose 7-phosphate <=> D-glycero-beta-D-manno-Heptose 7-phosphate (R05645, EC 5.3.1.28). Catalysed by D-sedoheptulose 7-phosphate isomerase: KQR59_00455.
* Sedoheptulose 7-phosphate <=> D-glycero-alpha-D-manno-Heptose 7-phosphate (R09769, EC 5.3.1.28). Catalysed by D-sedoheptulose 7-phosphate isomerase: KQR59_00455.
* dTDP-4-oxo-6-deoxy-D-glucose => dTDP-4-amino-4,6-dideoxy-D-galactose. dTDP-4-amino-4,6-dideoxy-D-galactose + 2-Oxoglutarate <=> dTDP-4-oxo-6-deoxy-D-glucose + L-Glutamate (R04438, EC 2.6.1.59). Catalysed by dTDP-4-amino-4,6-dideoxygalactose transaminase: rffA (KQR59_07400).
* dTDP-4-amino-4,6-dideoxy-D-glucose => dTDP-4-acetamido-4,6-dideoxy-D-glucose. Acetyl-CoA + dTDP-4-amino-4,6-dideoxy-D-glucose <=> CoA + dTDP-4-acetamido-4,6-dideoxy-D-glucose (R10174, EC 2.3.1.209). Catalysed by dTDP-4-amino-4,6-dideoxy-D-glucose acyltransferase: KQR59_07415.
* D-Mannose 1-phosphate <=> GDP-mannose. GTP + D-Mannose 1-phosphate <=> Diphosphate + GDP-mannose (R00885, EC 2.7.7.13). Catalysed by mannose-1-phosphate guanylyltransferase: KQR59_07455.
* D-Glucose 1-phosphate <=> UDP-glucose. UTP + D-Glucose 1-phosphate <=> Diphosphate + UDP-glucose (R00289, EC 2.7.7.9). Catalysed by UTP--glucose-1-phosphate uridylyltransferase: galU (KQR59_04135).
* N-Acetyl-alpha-D-glucosamine 1-phosphate => UDP-N-acetyl-alpha-D-glucosamine. UTP + N-Acetyl-alpha-D-glucosamine 1-phosphate <=> Diphosphate + UDP-N-acetyl-alpha-D-glucosamine (R00416, EC 2.7.7.23). Catalysed by bifunctional UDP-N-acetylglucosamine pyrophosphorylase / glucosamine-1-phosphate N-acetyltransferase: glmU (KQR59_02330).

[Modules complete in this genome]
* CMP-KDO biosynthesis, ribulose-5P => CMP-KDO (M00063)
* dTDP-L-Rha biosynthesis, Glc-1P => dTDP-L-Rha (M00793)
* GDP-L-Fuc biosynthesis, GDP-Man => GDP-L-Fuc (M01016)
